sjapgem S.japonica carotenoid curated: brassinolide biosynthesis I
Organism: Saccharina japonica
3 reactions and 2 genes.

- H+ + campest-4-en-3-one + NADPH => (5α)-campestan-3-one + NADP+ in the cytosol. Campest-4-en-3-one,NADPH:steroid 5alpha-reductase, encoded by SJ20675.
- H+ + 6-oxocampestanol + NADPH + oxygen => cathasterone + H2O + NADP+ in the cytosol. 6-Oxocampestanol,NADPH:brassinosteroid C22alpha-hydroxylase, encoded by SJ05072.
- H+ + campestanol + oxygen + NADPH => 6-deoxocathasterone + H2O + NADP+ in the cytosol. Campesterol,NADPH:brassinosteroid C22alpha-hydroxylase, encoded by SJ05072.